# Synpr
Organism: Mus musculus (translated from human by orthology)
Identifier: Q8BGN8
Protein name: Synaptoporin

Regulation collected from pathway and interaction resources:
- Ar (Androgen receptor) regulates transcription of Synpr [HTRIdb; PMID 20610535]